Organism: Paenibacillus crassostreae. Proteins placed by automatic annotation (unreviewed entries).

Sub-pathway: 1-deoxy-D-xylulose 5-phosphate from D-glyceraldehyde 3-phosphate and pyruvate
Step 1 of 1: 1-deoxy-D-xylulose-5-phosphate synthase (EC 2.2.1.7). Genes: dxs (PNBC_09960, A0A167DXE9)
  D-glyceraldehyde 3-phosphate + pyruvate + H(+) = 1-deoxy-D-xylulose 5-phosphate + CO2 [RHEA:12605]

Pathway: 1-deoxy-D-xylulose 5-phosphate biosynthesis (metabolic intermediate biosynthesis) in Paenibacillus crassostreae.
